Phosphatidylglycerol biosynthesis in Aquabacterium lacunae

Class: Phospholipid metabolism. Proteins placed by automatic annotation (unreviewed entries).

Sub-pathway: phosphatidylglycerol from CDP-diacylglycerol
Step 2 of 2: phosphatidylglycerophosphatase (EC 3.1.3.27). Genes: EYS42_16180 (A0A4Q9GX99)
  a 1,2-diacyl-sn-glycero-3-phospho-(1'-sn-glycero-3'-phosphate) + H2O = a 1,2-diacyl-sn-glycero-3-phospho-(1'-sn-glycerol) + phosphate [RHEA:33751]
